Citrate cycle (TCA cycle) - Aurantiacibacter atlanticus
KEGG pathway ery00020
Organism: Aurantiacibacter atlanticus (Prokaryotes > Bacteria > Alphaproteobacteria > Aurantiacibacter)
Projected from a reference pathway through KEGG orthologs, so not all of it need apply to this organism.
Class: Metabolism > Carbohydrate metabolism

The citrate cycle (TCA cycle, Krebs cycle) is an important aerobic pathway for the final steps of the oxidation of carbohydrates and fatty acids. The cycle starts with acetyl-CoA, the activated form of acetate, derived from glycolysis and pyruvate oxidation for carbohydrates and from beta oxidation of fatty acids. The two-carbon acetyl group in acetyl-CoA is transferred to the four-carbon compound of oxaloacetate to form the six-carbon compound of citrate. In a series of reactions two carbons in citrate are oxidized to CO2 and the reaction pathway supplies NADH for use in the oxidative phosphorylation and other metabolic processes. The pathway also supplies important precursor metabolites including 2-oxoglutarate. At the end of the cycle the remaining four-carbon part is transformed back to oxaloacetate. According to the genome sequence data, many organisms seem to lack genes for the full cycle, but contain genes for specific segments.

Citrate cycle (TCA cycle, Krebs cycle) (module M00009, complete in this genome):
1. Acetyl-CoA + Oxaloacetate <=> Citrate. Citrate + CoA <=> Acetyl-CoA + H2O + Oxaloacetate (R00351, EC 2.3.3.1). Catalysed by citrate synthase: CP97_09605.
2. Citrate <=> Isocitrate. Citrate <=> cis-Aconitate + H2O (R01325, EC 4.2.1.3). Catalysed by aconitate hydratase: CP97_04270. Then: Isocitrate <=> cis-Aconitate + H2O (R01900, EC 4.2.1.3). Catalysed by aconitate hydratase: CP97_04270. Alternatively: Citrate <=> Isocitrate (R01324, EC 4.2.1.3). Catalysed by aconitate hydratase: CP97_04270.
3. Isocitrate => 2-Oxoglutarate. Isocitrate + NADP+ <=> Oxalosuccinate + NADPH + H+ (R01899, EC 1.1.1.42). Catalysed by isocitrate dehydrogenase: CP97_07575. Then: Oxalosuccinate <=> 2-Oxoglutarate + CO2 (R00268, EC 1.1.1.42). Catalysed by isocitrate dehydrogenase: CP97_07575. Alternatively: Isocitrate + NADP+ <=> 2-Oxoglutarate + CO2 + NADPH + H+ (R00267, EC 1.1.1.42). Catalysed by isocitrate dehydrogenase: CP97_07575.
4. 2-Oxoglutarate + Enzyme N6-(lipoyl)lysine => [Dihydrolipoyllysine-residue succinyltransferase] S-succinyldihydrolipoyllysine. 2-Oxoglutarate + Thiamin diphosphate <=> 3-Carboxy-1-hydroxypropyl-ThPP + CO2 (R00621, EC 1.2.4.2). Catalysed by 2-oxoglutarate dehydrogenase E1 component: CP97_07295. Then: 3-Carboxy-1-hydroxypropyl-ThPP + Enzyme N6-(lipoyl)lysine <=> [Dihydrolipoyllysine-residue succinyltransferase] S-succinyldihydrolipoyllysine + Thiamin diphosphate (R03316, EC 1.2.4.2). Catalysed by 2-oxoglutarate dehydrogenase E1 component: CP97_07295. Alternatively: 2-Oxoglutarate + Enzyme N6-(lipoyl)lysine <=> [Dihydrolipoyllysine-residue succinyltransferase] S-succinyldihydrolipoyllysine + CO2 (R01700, EC 1.2.4.2). Catalysed by 2-oxoglutarate dehydrogenase E1 component: CP97_07295.
5. [Dihydrolipoyllysine-residue succinyltransferase] S-succinyldihydrolipoyllysine <=> Succinyl-CoA + Enzyme N6-(dihydrolipoyl)lysine. Succinyl-CoA + Enzyme N6-(dihydrolipoyl)lysine <=> CoA + [Dihydrolipoyllysine-residue succinyltransferase] S-succinyldihydrolipoyllysine (R02570, EC 2.3.1.61). Catalysed by 2-oxoglutarate dehydrogenase E2 component (dihydrolipoamide succinyltransferase): CP97_07290.
6. Enzyme N6-(dihydrolipoyl)lysine <=> Enzyme N6-(lipoyl)lysine. Enzyme N6-(dihydrolipoyl)lysine + NAD+ <=> Enzyme N6-(lipoyl)lysine + NADH + H+ (R07618, EC 1.8.1.4). Catalysed by dihydrolipoyl dehydrogenase: CP97_07285, CP97_10080.
  Alternative to steps 4-5: 2-Oxoglutarate <=> Succinyl-CoA. 2 Reduced ferredoxin + Succinyl-CoA + CO2 + 2 H+ <=> 2 Oxidized ferredoxin + 2-Oxoglutarate + CoA (R01197, EC 1.2.7.11, 1.2.7.3). Catalysed by 2-oxoglutarate/2-oxoacid ferredoxin oxidoreductase subunit alpha: CP97_08110; 2-oxoglutarate/2-oxoacid ferredoxin oxidoreductase subunit beta: CP97_08115.
7. Succinyl-CoA <=> Succinate. ATP + Succinate + CoA <=> ADP + Orthophosphate + Succinyl-CoA (R00405, EC 6.2.1.5). Catalysed by succinyl-CoA synthetase alpha subunit: CP97_07300; succinyl-CoA synthetase beta subunit: CP97_02455.
8. Succinate <=> Fumarate. Quinone + Succinate <=> Hydroquinone + Fumarate (R02164, EC 1.3.5.1). Catalysed by succinate dehydrogenase flavoprotein subunit: CP97_08020; succinate dehydrogenase iron-sulfur subunit: CP97_09410; succinate dehydrogenase cytochrome b subunit: CP97_13945; succinate dehydrogenase membrane anchor subunit: CP97_08015.
9. Fumarate <=> (S)-Malate. (S)-Malate <=> Fumarate + H2O (R01082, EC 4.2.1.2). Catalysed by fumarate hydratase, class I: CP97_02020; fumarate hydratase, class II: CP97_14923.
10. (S)-Malate <=> Oxaloacetate. (S)-Malate + NAD+ <=> Oxaloacetate + NADH + H+ (R00342, EC 1.1.1.37). Catalysed by malate dehydrogenase: CP97_07310.

Pyruvate oxidation, pyruvate => acetyl-CoA (module M00307, complete in this genome):
1. Pyruvate + Thiamin diphosphate => 2-(alpha-Hydroxyethyl)thiamine diphosphate. Pyruvate + Thiamin diphosphate <=> 2-(alpha-Hydroxyethyl)thiamine diphosphate + CO2 (R00014, EC 1.2.4.1). Catalysed by pyruvate dehydrogenase E1 component subunit alpha: CP97_09720; pyruvate dehydrogenase E1 component subunit beta: CP97_09725.
2. 2-(alpha-Hydroxyethyl)thiamine diphosphate + Enzyme N6-(lipoyl)lysine <=> [Dihydrolipoyllysine-residue acetyltransferase] S-acetyldihydrolipoyllysine + Thiamin diphosphate (R03270, EC 1.2.4.1). Catalysed by pyruvate dehydrogenase E1 component subunit alpha: CP97_09720; pyruvate dehydrogenase E1 component subunit beta: CP97_09725.
3. [Dihydrolipoyllysine-residue acetyltransferase] S-acetyldihydrolipoyllysine <=> Acetyl-CoA + Enzyme N6-(dihydrolipoyl)lysine. Acetyl-CoA + Enzyme N6-(dihydrolipoyl)lysine <=> CoA + [Dihydrolipoyllysine-residue acetyltransferase] S-acetyldihydrolipoyllysine (R02569, EC 2.3.1.12). Catalysed by pyruvate dehydrogenase E2 component (dihydrolipoyllysine-residue acetyltransferase): CP97_10070.
  Alternative to steps 1-3: Pyruvate => Acetyl-CoA. Pyruvate + CoA + NAD+ <=> Acetyl-CoA + CO2 + NADH + H+ (R00209, EC 1.2.1.104). Catalysed by pyruvate dehydrogenase E1 component subunit alpha: CP97_09720; pyruvate dehydrogenase E1 component subunit beta: CP97_09725; dihydrolipoyl dehydrogenase: CP97_07285, CP97_10080; pyruvate dehydrogenase E2 component (dihydrolipoyllysine-residue acetyltransferase): CP97_10070. Alternatively: 2 Reduced ferredoxin + Acetyl-CoA + CO2 + 2 H+ <=> 2 Oxidized ferredoxin + Pyruvate + CoA (R01196, EC 1.2.7.11). Catalysed by 2-oxoglutarate/2-oxoacid ferredoxin oxidoreductase subunit alpha: CP97_08110; 2-oxoglutarate/2-oxoacid ferredoxin oxidoreductase subunit beta: CP97_08115.
4. Enzyme N6-(dihydrolipoyl)lysine <=> Enzyme N6-(lipoyl)lysine. Reaction R07618 (CP97_07285, CP97_10080), as in step 6 of module M00009.

Further reactions:
  Oxaloacetate => Phosphoenolpyruvate. ATP + Oxaloacetate <=> ADP + Phosphoenolpyruvate + CO2 (R00341, EC 4.1.1.49). Catalysed by phosphoenolpyruvate carboxykinase (ATP): CP97_11095.

Modules complete in this genome:
  Citrate cycle, first carbon oxidation, oxaloacetate => 2-oxoglutarate (M00010)
  Citrate cycle, second carbon oxidation, 2-oxoglutarate => oxaloacetate (M00011)
  Gluconeogenesis, oxaloacetate => fructose-6P (M00003)
  Citrate cycle (TCA cycle, Krebs cycle) (M00009)
  Pyruvate oxidation, pyruvate => acetyl-CoA (M00307)
